Organism: Dyella psychrodurans. Proteins placed by automatic annotation (unreviewed entries).

Sub-pathway: phenylpyruvate from prephenate
Step 1 of 1: prephenate dehydratase (EC 4.2.1.51); chorismate mutase (EC 5.4.99.5). Genes: DWU99_01645 (A0A370XCL8)
  prephenate + H(+) = 3-phenylpyruvate + CO2 + H2O [RHEA:21648]
  chorismate = prephenate [RHEA:13897]

Pathway: L-phenylalanine biosynthesis (amino-acid biosynthesis) in Dyella psychrodurans.
